Organism: Zostera marina
Source: MapMan bin assignment (PLAZA 5.0)

Genes assigned to this bin (4):
Zosma02g20780, Zosma01g40860, Zosma05g30990, Zosma04g15520

MapMan bin: Solute transport > carrier-mediated transport > APC superfamily > AAAP family > auxin transporter (AUX/LAX)
Identifier: 24.2.3.4.5
Parent bin: Solute transport > carrier-mediated transport > APC superfamily > AAAP family
